Pathway: Vitamin B6 metabolism - Pectobacterium odoriferum
KEGG pathway pcv00750
Organism: Pectobacterium odoriferum (Prokaryotes > Bacteria > Enterobacteria > Pectobacterium)
Derived from the reference map by orthology, which does not show that the pathway is active here.
Class: Metabolism > Metabolism of cofactors and vitamins

Pyridoxal phosphate biosynthesis, erythrose-4P => pyridoxal-P (module M00124, partly present):
1. D-Erythrose 4-phosphate <=> 4-Phospho-D-erythronate. D-Erythrose 4-phosphate + NAD+ + H2O <=> 4-Phospho-D-erythronate + NADH + H+ (R01825, EC 1.2.1.72). Catalysed by D-erythrose 4-phosphate dehydrogenase: gapA (BCS7_18465).
2. 4-Phospho-D-erythronate <=> 2-Oxo-3-hydroxy-4-phosphobutanoate. 4-Phospho-D-erythronate + NAD+ <=> 2-Oxo-3-hydroxy-4-phosphobutanoate + NADH + H+ (R04210, EC 1.1.1.290). Catalysed by erythronate-4-phosphate dehydrogenase: BCS7_14305.
3. 2-Oxo-3-hydroxy-4-phosphobutanoate <=> O-Phospho-4-hydroxy-L-threonine. O-Phospho-4-hydroxy-L-threonine + 2-Oxoglutarate <=> 2-Oxo-3-hydroxy-4-phosphobutanoate + L-Glutamate (R05085, EC 2.6.1.52). Catalysed by phosphoserine aminotransferase: BCS7_08670.
4. O-Phospho-4-hydroxy-L-threonine => 2-Amino-3-oxo-4-phosphonooxybutyrate. Reaction R05681. No gene is listed for this step.
5. 2-Amino-3-oxo-4-phosphonooxybutyrate => 3-Amino-2-oxopropyl phosphate. Reaction R07406. No gene is listed for this step.
6. 3-Amino-2-oxopropyl phosphate => Pyridoxine phosphate. 3-Amino-2-oxopropyl phosphate + 1-Deoxy-D-xylulose 5-phosphate <=> Pyridoxine phosphate + Orthophosphate + 2 H2O (R05838, EC 2.6.99.2). Catalysed by pyridoxine 5-phosphate synthase: BCS7_15545.
7. Pyridoxine phosphate => Pyridoxal phosphate. Pyridoxine phosphate + Oxygen <=> Hydrogen peroxide + Pyridoxal phosphate (R00278, EC 1.4.3.5). Catalysed by pyridoxamine 5'-phosphate oxidase: BCS7_11955.

Further reactions:
  O-Phospho-4-hydroxy-L-threonine => 4-Hydroxy-L-threonine. O-Phospho-4-hydroxy-L-threonine + H2O <=> 4-Hydroxy-L-threonine + Orthophosphate (R05086, EC 4.2.3.1). Catalysed by threonine synthase: BCS7_18350.
  Pyridoxal => Pyridoxal phosphate. ATP + Pyridoxal <=> ADP + Pyridoxal phosphate (R00174, EC 2.7.1.35). Catalysed by pyridoxine kinase: BCS7_11945.
  Pyridoxal phosphate => Pyridoxal. Pyridoxal phosphate + H2O <=> Pyridoxal + Orthophosphate (R00173, EC 3.1.3.74). Catalysed by pyridoxal phosphatase: BCS7_06570; sugar-phosphatase / pyridoxal phosphatase: BCS7_19790.
  Pyridoxine <=> Pyridoxal. Pyridoxine + Oxygen <=> Pyridoxal + Hydrogen peroxide (R01711, EC 1.4.3.5). Catalysed by pyridoxamine 5'-phosphate oxidase: BCS7_11955.
  Pyridoxine => Pyridoxine phosphate. ATP + Pyridoxine <=> ADP + Pyridoxine phosphate (R01909, EC 2.7.1.35). Catalysed by pyridoxine kinase: BCS7_11945.
  Pyridoxine phosphate => Pyridoxine. Pyridoxine + Orthophosphate <=> Pyridoxine phosphate + H2O (R01911, EC 3.1.3.74). Catalysed by sugar-phosphatase / pyridoxal phosphatase: BCS7_19790.
  Pyridoxamine phosphate => Pyridoxal phosphate. Pyridoxamine phosphate + H2O + Oxygen <=> Pyridoxal phosphate + Ammonia + Hydrogen peroxide (R00277, EC 1.4.3.5). Catalysed by pyridoxamine 5'-phosphate oxidase: BCS7_11955.
  Pyridoxamine <=> Pyridoxal. Pyridoxamine + H2O + Oxygen <=> Pyridoxal + Ammonia + Hydrogen peroxide (R01710, EC 1.4.3.5). Catalysed by pyridoxamine 5'-phosphate oxidase: BCS7_11955.
  Pyridoxamine => Pyridoxamine phosphate. ATP + Pyridoxamine <=> ADP + Pyridoxamine phosphate (R02493, EC 2.7.1.35). Catalysed by pyridoxine kinase: BCS7_11945.
